MapMan bin: Cellular respiration > oxidative phosphorylation > cytochrome c reductase complex
Species: Solanum lycopersicum
Database: MapMan bin assignment (MapMan store resource 539)
Identifier: 2.4.3
Parent bin: Cellular respiration > oxidative phosphorylation
Child terms with annotated genes: Cellular respiration > oxidative phosphorylation > cytochrome c reductase complex > component cytochrome b (5); Cellular respiration > oxidative phosphorylation > cytochrome c reductase complex > component cytochrome c1 (3); Cellular respiration > oxidative phosphorylation > cytochrome c reductase complex > peptidase component MPP heterodimer (3); Cellular respiration > oxidative phosphorylation > cytochrome c reductase complex > Rieske iron-sulphur component UCR1 (1); Cellular respiration > oxidative phosphorylation > cytochrome c reductase complex > component QCR6 (2); Cellular respiration > oxidative phosphorylation > cytochrome c reductase complex > component QCR7 (1); Cellular respiration > oxidative phosphorylation > cytochrome c reductase complex > component QCR8 (2); Cellular respiration > oxidative phosphorylation > cytochrome c reductase complex > component QCR9 (1); Cellular respiration > oxidative phosphorylation > cytochrome c reductase complex > component QCR10 (1)

Cellular respiration > oxidative phosphorylation > cytochrome c reductase complex > component cytochrome b (5):
yp_009430453.1 Solyc00g500240 Solyc00g500260 Solyc00g500364 Solyc00g500312

Cellular respiration > oxidative phosphorylation > cytochrome c reductase complex > component cytochrome c1 (3):
LOC101248061, LOC101263000, LOC101267818

Cellular respiration > oxidative phosphorylation > cytochrome c reductase complex > peptidase component MPP heterodimer (3):
- LOC101262892 (mitochondrial-processing peptidase subunit alpha)
- Solyc02g088700
- Solyc05g012480

Cellular respiration > oxidative phosphorylation > cytochrome c reductase complex > Rieske iron-sulphur component UCR1 (1):
LOC101257727

Cellular respiration > oxidative phosphorylation > cytochrome c reductase complex > component QCR6 (2):
- Solyc09g074870
- Solyc09g150155

Cellular respiration > oxidative phosphorylation > cytochrome c reductase complex > component QCR7 (1):
LOC101262441

Cellular respiration > oxidative phosphorylation > cytochrome c reductase complex > component QCR8 (2):
LOC101267820 LOC101250221

Cellular respiration > oxidative phosphorylation > cytochrome c reductase complex > component QCR9 (1):
LOC101258330

Cellular respiration > oxidative phosphorylation > cytochrome c reductase complex > component QCR10 (1):
- Solyc03g095730
